# Ribosome - Chlamydia felis Fe/C-56
KEGG pathway cfe03010
Organism: Chlamydia felis Fe/C-56 (Prokaryotes > Bacteria > Chlamydiota > Chlamydia)
The steps and any description are KEGG's general ones. This genome's genes are matched to them by orthology.
Class: Genetic Information Processing > Translation

[Genes]
* rps1 (CF0540): 30S ribosomal protein S1 [K02945]
* rps2 (CF0959): 30S ribosomal protein S2 [K02967]
* rps3 (CF0907): 30S ribosomal protein S3 [K02982]
* rps4 (CF0995): 30S ribosomal protein S4 [K02986]
* rps5 (CF0897): 30S ribosomal protein S5 [K02988]
* rps6 (CF0196): 30S ribosomal protein S6 [K02990]
* rps7 (CF0816): 30S ribosomal protein S7 [K02992]
* rps8 (CF0900): 30S ribosomal protein S8 [K02994]
* rps9 (CF0476): 30S ribosomal protein S9 [K02996]
* rps10 (CF0814): 30S ribosomal protein S10 [K02946]
* rps11 (CF0893): 30S ribosomal protein S11 [K02948]
* rps12 (CF0817): 30S ribosomal protein S12 [K02950]
* rps13 (CF0894): 30S ribosomal protein S13 [K02952]
* rps14 (CF0181): 30S ribosomal protein S14 [K02954]
* rps15 (CF0253): 30S ribosomal protein S15 [K02956]
* rps16 (CF0354): 30S ribosomal protein S16 [K02959]
* rps17 (CF0904): 30S ribosomal protein S17 [K02961]
* rps18 (CF0197): 30S ribosomal protein S18 [K02963]
* rps19 (CF0909): 30S ribosomal protein S19 [K02965]
* rps20 (CF0009): 30S ribosomal protein S20 [K02968]
* rps21 (CF0681): 30S ribosomal protein S21 [K02970]
* rpl1 (CF0317): 50S ribosomal protein L1 [K02863]
* rpl2 (CF0910): 50S ribosomal protein L2 [K02886]
* rpl3 (CF0913): 50S ribosomal protein L3 [K02906]
* rpl4 (CF0912): 50S ribosomal protein L4 [K02926]
* rpl5 (CF0901): 50S ribosomal protein L5 [K02931]
* rpl6 (CF0899): 50S ribosomal protein L6 [K02933]
* rpl9 (CF0198): 50S ribosomal protein L9 [K02939]
* rpl10 (CF0318): 50S ribosomal protein L10 [K02864]
* rpl11 (CF0316): 50S ribosomal protein L11 [K02867]
* rpl13 (CF0477): 50S ribosomal protein L13 [K02871]
* rpl14 (CF0903): 50S ribosomal protein L14 [K02874]
* rpl15 (CF0896): 50S ribosomal protein L15 [K02876]
* rpl16 (CF0906): 50S ribosomal protein L16 [K02878]
* rpl17 (CF0891): 50S ribosomal protein L17 [K02879]
* rpl18 (CF0898): 50S ribosomal protein L18 [K02881]
* rpl19 (CF0356): 50S ribosomal protein L19 [K02884]
* rpl20 (CF0245): 50S ribosomal protein L20 [K02887]
* rpl21 (CF0810): 50S ribosomal protein L21 [K02888]
* rpl22 (CF0908): 50S ribosomal protein L22 [K02890]
* rpl23 (CF0911): 50S ribosomal protein L23 [K02892]
* rpl24 (CF0902): 50S ribosomal protein L24 [K02895]
* rpl25 (CF0194): 50S ribosomal protein L25 [K02897]
* rpl27 (CF0809): 50S ribosomal protein L27 [K02899]
* rpl28 (CF0552): 50S ribosomal protein L28 [K02902]
* rpl29 (CF0905): 50S ribosomal protein L29 [K02904]
* rpl31 (CF0350): 50S ribosomal protein L31 [K02909]
* rpl32 (CF0207): 50S ribosomal protein L32 [K02911]
* rpl34 (CF0179): 50S ribosomal protein L34 [K02914]
* rpl35 (CF0244): 50S ribosomal protein L35 [K02916]
* rpl36 (CF0180): 50S ribosomal protein L36 [K02919]
* CF16SrRNA01: 16S ribosomal RNA [K01977]
* CF23SrRNA01: 23S ribosomal RNA [K01980]
* CF5SrRNA01: 5S ribosomal RNA [K01985]
